# DNA damage response > nucleotide excision repair (NER) > multi-functional TFIIh complex > core module > subunit XPD

Organism: Lotus japonicus
Source: MapMan bin assignment (PLAZA 5.0)

Genes assigned to this bin (1):
- Lj2g0021203

Identifier: 14.6.3.2.1
Parent bin: DNA damage response > nucleotide excision repair (NER) > multi-functional TFIIh complex > core module
